Acarbose and validamycin biosynthesis - Clavibacter michiganensis subsp. michiganensis
KEGG pathway cmi00525
Organism: Clavibacter michiganensis subsp. michiganensis (Prokaryotes > Bacteria > Actinomycetota > Clavibacter)
The steps and any description are KEGG's general ones. This genome's genes are matched to them by orthology.
Class: Metabolism > Biosynthesis of other secondary metabolites

[Reactions]
* D-Glucose 1-phosphate => dTDP-glucose. dTTP + D-Glucose 1-phosphate <=> Diphosphate + dTDP-glucose (R02328, EC 2.7.7.24). Catalysed by glucose-1-phosphate thymidylyltransferase: rmlA (CMM_1013).
* dTDP-glucose => dTDP-4-oxo-6-deoxy-D-glucose. dTDP-glucose <=> dTDP-4-oxo-6-deoxy-D-glucose + H2O (R06513, EC 4.2.1.46). Catalysed by dTDP-glucose 4,6-dehydratase: rmlB (CMM_1010).
